Organism: Capsella rubella
Source: PlantRegMap
Method: promoter motif matches that lie in conserved elements or pass the FunTFBS conservation filter

Targets with a functional binding site (FunTFBS) (366):
Carubv10006668m.g Carubv10015444m.g Carubv10018440m.g Carubv10004719m.g Carubv10022096m.g Carubv10012334m.g Carubv10000388m.g Carubv10012057m.g Carubv10014023m.g Carubv10013587m.g Carubv10010973m.g Carubv10015843m.g Carubv10012538m.g Carubv10017433m.g Carubv10007104m.g Carubv10000458m.g Carubv10011944m.g Carubv10025183m.g Carubv10026264m.g Carubv10002863m.g Carubv10021099m.g Carubv10014015m.g Carubv10009515m.g Carubv10004196m.g Carubv10001149m.g
Carubv10024101m.g Carubv10011417m.g Carubv10005862m.g Carubv10017903m.g Carubv10011124m.g Carubv10006078m.g Carubv10000823m.g Carubv10008764m.g Carubv10012889m.g Carubv10011563m.g Carubv10017219m.g Carubv10013585m.g Carubv10026110m.g Carubv10023691m.g Carubv10010559m.g Carubv10020121m.g Carubv10006905m.g Carubv10001747m.g Carubv10003498m.g Carubv10017861m.g Carubv10014927m.g Carubv10012025m.g Carubv10004970m.g Carubv10000724m.g Carubv10001174m.g
Carubv10000739m.g Carubv10022428m.g Carubv10004368m.g Carubv10002643m.g Carubv10017716m.g Carubv10019758m.g Carubv10013173m.g Carubv10028215m.g Carubv10014571m.g Carubv10017032m.g Carubv10022801m.g Carubv10011796m.g Carubv10003169m.g Carubv10005961m.g Carubv10017109m.g Carubv10027879m.g Carubv10018417m.g Carubv10021602m.g Carubv10025925m.g Carubv10020656m.g Carubv10016663m.g Carubv10014090m.g Carubv10011666m.g Carubv10021491m.g Carubv10019774m.g
Carubv10005526m.g Carubv10006353m.g Carubv10017641m.g Carubv10013641m.g Carubv10028180m.g Carubv10020331m.g Carubv10018837m.g Carubv10022752m.g Carubv10010937m.g Carubv10009826m.g Carubv10008748m.g Carubv10020528m.g Carubv10010570m.g Carubv10017727m.g Carubv10018869m.g Carubv10003725m.g Carubv10008303m.g Carubv10001771m.g Carubv10021876m.g Carubv10017805m.g Carubv10023429m.g Carubv10019038m.g Carubv10016664m.g Carubv10013521m.g Carubv10001313m.g
Carubv10026733m.g Carubv10022410m.g Carubv10019364m.g Carubv10020869m.g Carubv10013856m.g Carubv10026473m.g Carubv10028477m.g Carubv10011945m.g Carubv10017557m.g Carubv10006206m.g Carubv10018334m.g Carubv10026370m.g Carubv10025866m.g Carubv10014847m.g Carubv10025945m.g Carubv10014123m.g Carubv10010850m.g Carubv10000170m.g Carubv10025207m.g Carubv10017469m.g Carubv10003556m.g Carubv10026924m.g Carubv10028665m.g Carubv10009999m.g Carubv10012420m.g
Carubv10024760m.g Carubv10015535m.g Carubv10017960m.g Carubv10002465m.g Carubv10015463m.g Carubv10019401m.g Carubv10026434m.g Carubv10002020m.g Carubv10016571m.g Carubv10027089m.g Carubv10009249m.g Carubv10003322m.g Carubv10005925m.g Carubv10019313m.g Carubv10023342m.g Carubv10015411m.g Carubv10005759m.g Carubv10017966m.g Carubv10000116m.g Carubv10004630m.g Carubv10028453m.g Carubv10019048m.g Carubv10023683m.g Carubv10006185m.g Carubv10022243m.g
Carubv10023422m.g Carubv10014628m.g Carubv10022206m.g Carubv10025099m.g Carubv10027562m.g Carubv10021321m.g Carubv10006606m.g Carubv10017990m.g Carubv10009063m.g Carubv10003976m.g Carubv10017766m.g Carubv10025189m.g Carubv10009038m.g Carubv10016908m.g Carubv10004360m.g Carubv10002184m.g Carubv10005515m.g Carubv10003584m.g Carubv10009723m.g Carubv10016661m.g Carubv10000209m.g Carubv10019062m.g Carubv10015564m.g Carubv10019137m.g Carubv10016456m.g
Carubv10019153m.g Carubv10002774m.g Carubv10002136m.g Carubv10001638m.g Carubv10012627m.g Carubv10021804m.g Carubv10002441m.g Carubv10013082m.g Carubv10007148m.g Carubv10000787m.g Carubv10016049m.g Carubv10010913m.g Carubv10005959m.g Carubv10005809m.g Carubv10014915m.g Carubv10003970m.g Carubv10010232m.g Carubv10012377m.g Carubv10018618m.g Carubv10002964m.g Carubv10004884m.g Carubv10006739m.g Carubv10011860m.g Carubv10009058m.g Carubv10013834m.g
Carubv10015173m.g Carubv10003476m.g Carubv10015559m.g Carubv10028423m.g Carubv10012464m.g Carubv10004311m.g Carubv10022545m.g Carubv10004238m.g Carubv10023220m.g Carubv10025883m.g Carubv10028321m.g Carubv10015333m.g Carubv10018887m.g Carubv10006021m.g Carubv10017378m.g Carubv10021439m.g Carubv10026073m.g Carubv10010920m.g Carubv10002670m.g Carubv10004122m.g Carubv10014356m.g Carubv10025210m.g Carubv10011701m.g Carubv10016253m.g Carubv10018195m.g
Carubv10028571m.g Carubv10014966m.g Carubv10015237m.g Carubv10023524m.g Carubv10011657m.g Carubv10006830m.g Carubv10022177m.g Carubv10003419m.g Carubv10006207m.g Carubv10010997m.g Carubv10022330m.g Carubv10010540m.g Carubv10027116m.g Carubv10011371m.g Carubv10000826m.g Carubv10015000m.g Carubv10028000m.g Carubv10027659m.g Carubv10013252m.g Carubv10024352m.g Carubv10013346m.g Carubv10012184m.g Carubv10015646m.g Carubv10011251m.g Carubv10009971m.g
Carubv10028318m.g Carubv10006575m.g Carubv10000481m.g Carubv10015230m.g Carubv10015321m.g Carubv10028063m.g Carubv10028261m.g Carubv10010970m.g Carubv10008222m.g Carubv10013780m.g Carubv10015574m.g Carubv10003876m.g Carubv10011115m.g Carubv10022955m.g Carubv10010881m.g Carubv10027877m.g Carubv10019736m.g Carubv10018531m.g Carubv10005706m.g Carubv10016512m.g Carubv10001762m.g Carubv10023047m.g Carubv10014259m.g Carubv10023022m.g Carubv10021823m.g
Carubv10026815m.g Carubv10026220m.g Carubv10006060m.g Carubv10020022m.g Carubv10028359m.g Carubv10001305m.g Carubv10003404m.g Carubv10000687m.g Carubv10009444m.g Carubv10012133m.g Carubv10013719m.g Carubv10000977m.g Carubv10008649m.g Carubv10010281m.g Carubv10001861m.g Carubv10020483m.g Carubv10015968m.g Carubv10017487m.g Carubv10028201m.g Carubv10014320m.g Carubv10013711m.g Carubv10016096m.g Carubv10023943m.g Carubv10013152m.g Carubv10019195m.g
Carubv10013294m.g Carubv10010081m.g Carubv10025217m.g Carubv10021849m.g Carubv10019513m.g Carubv10024879m.g Carubv10003786m.g Carubv10012007m.g Carubv10014840m.g Carubv10002632m.g Carubv10007691m.g Carubv10020105m.g Carubv10003748m.g Carubv10010610m.g Carubv10015454m.g Carubv10013091m.g Carubv10026613m.g Carubv10021514m.g Carubv10008794m.g Carubv10017033m.g Carubv10025289m.g Carubv10011065m.g Carubv10006009m.g Carubv10001585m.g Carubv10021938m.g
Carubv10015088m.g Carubv10025654m.g Carubv10022827m.g Carubv10000393m.g Carubv10014846m.g Carubv10024890m.g Carubv10014325m.g Carubv10026604m.g Carubv10001004m.g Carubv10010791m.g Carubv10000904m.g Carubv10019104m.g Carubv10014181m.g Carubv10016039m.g Carubv10020728m.g Carubv10014812m.g Carubv10008618m.g Carubv10024551m.g Carubv10015369m.g Carubv10011301m.g Carubv10004675m.g Carubv10003699m.g Carubv10027428m.g Carubv10023978m.g Carubv10026711m.g
Carubv10017118m.g Carubv10001836m.g Carubv10003765m.g Carubv10011811m.g Carubv10010351m.g Carubv10013625m.g Carubv10028475m.g Carubv10009211m.g Carubv10013230m.g Carubv10013404m.g Carubv10018632m.g Carubv10005143m.g Carubv10014913m.g Carubv10003162m.g Carubv10015392m.g Carubv10013183m.g

Targets with a motif in a conserved element (1095):
Carubv10009251m.g, Carubv10011195m.g, Carubv10023522m.g, Carubv10009904m.g, Carubv10022613m.g, Carubv10005241m.g, Carubv10011161m.g, Carubv10020018m.g, Carubv10011995m.g, Carubv10018919m.g, Carubv10004082m.g, Carubv10005424m.g, Carubv10023864m.g, Carubv10014115m.g, Carubv10015456m.g, Carubv10024140m.g, Carubv10015636m.g, Carubv10012587m.g, Carubv10004232m.g, Carubv10020733m.g, Carubv10020861m.g, Carubv10017720m.g, Carubv10002840m.g, Carubv10001721m.g, Carubv10017941m.g,
Carubv10006371m.g, Carubv10005361m.g, Carubv10006316m.g, Carubv10022381m.g, Carubv10024264m.g, Carubv10005360m.g, Carubv10008867m.g, Carubv10012312m.g, Carubv10016858m.g, Carubv10000593m.g, Carubv10017450m.g, Carubv10028172m.g, Carubv10024613m.g, Carubv10022064m.g, Carubv10004016m.g, Carubv10011483m.g, Carubv10027243m.g, Carubv10002362m.g, Carubv10014923m.g, Carubv10017007m.g, Carubv10006960m.g, Carubv10018310m.g, Carubv10008861m.g, Carubv10005133m.g, Carubv10002207m.g,
Carubv10009480m.g, Carubv10005552m.g, Carubv10013035m.g, Carubv10003217m.g, Carubv10025170m.g, Carubv10002828m.g, Carubv10005607m.g, Carubv10010178m.g, Carubv10021422m.g, Carubv10021554m.g, Carubv10019357m.g, Carubv10028077m.g, Carubv10014457m.g, Carubv10012446m.g, Carubv10014561m.g, Carubv10012145m.g, Carubv10002260m.g, Carubv10002395m.g, Carubv10026509m.g, Carubv10012107m.g, Carubv10020072m.g, Carubv10002579m.g, Carubv10002166m.g, Carubv10016059m.g, Carubv10023671m.g,
Carubv10015217m.g, Carubv10011449m.g, Carubv10026539m.g, Carubv10021223m.g, Carubv10019408m.g, Carubv10025223m.g, Carubv10000997m.g, Carubv10025754m.g, Carubv10016005m.g, Carubv10008152m.g, Carubv10006625m.g, Carubv10020556m.g, Carubv10024484m.g, Carubv10004844m.g, Carubv10019343m.g, Carubv10016030m.g, Carubv10023735m.g, Carubv10011044m.g, Carubv10027896m.g, Carubv10027609m.g, Carubv10025734m.g, Carubv10012327m.g, Carubv10001967m.g, Carubv10003566m.g, Carubv10005217m.g,
Carubv10021768m.g, Carubv10027834m.g, Carubv10022009m.g, Carubv10023669m.g, Carubv10003609m.g, Carubv10013899m.g, Carubv10011256m.g, Carubv10003331m.g, Carubv10013274m.g, Carubv10007130m.g, Carubv10012660m.g, Carubv10021293m.g, Carubv10028649m.g, Carubv10028216m.g, Carubv10010421m.g, Carubv10025853m.g, Carubv10022995m.g, Carubv10022979m.g, Carubv10019253m.g, Carubv10007444m.g, Carubv10025539m.g, Carubv10005647m.g, Carubv10014602m.g, Carubv10006376m.g, Carubv10006213m.g,
Carubv10006303m.g, Carubv10025942m.g, Carubv10019323m.g, Carubv10015544m.g, Carubv10006378m.g, Carubv10008021m.g, Carubv10003760m.g, Carubv10023498m.g, Carubv10011955m.g, Carubv10027720m.g, Carubv10008388m.g, Carubv10013195m.g, Carubv10010386m.g, Carubv10008677m.g, Carubv10011954m.g, Carubv10012803m.g, Carubv10028249m.g, Carubv10028217m.g, Carubv10026831m.g, Carubv10020430m.g, Carubv10025173m.g, Carubv10001931m.g, Carubv10020204m.g, Carubv10008231m.g, Carubv10017659m.g,
Carubv10001231m.g, Carubv10024104m.g, Carubv10018685m.g, Carubv10001214m.g, Carubv10017542m.g, Carubv10018702m.g, Carubv10003125m.g, Carubv10023106m.g, Carubv10015924m.g, Carubv10004112m.g, Carubv10017573m.g, Carubv10026249m.g, Carubv10009770m.g, Carubv10002073m.g, Carubv10023206m.g, Carubv10015721m.g, Carubv10025017m.g, Carubv10018103m.g, Carubv10002124m.g, Carubv10022420m.g, Carubv10001086m.g, Carubv10023426m.g, Carubv10022530m.g, Carubv10009746m.g, Carubv10021490m.g,
Carubv10027824m.g, Carubv10025841m.g, Carubv10011052m.g, Carubv10025655m.g, Carubv10004987m.g, Carubv10022221m.g, Carubv10008006m.g, Carubv10023901m.g, Carubv10002469m.g, Carubv10015604m.g, Carubv10018888m.g, Carubv10003429m.g, Carubv10024961m.g, Carubv10012083m.g, Carubv10019135m.g, Carubv10027184m.g, Carubv10002621m.g, Carubv10025880m.g, Carubv10003213m.g, Carubv10002162m.g, Carubv10006709m.g, Carubv10012998m.g, Carubv10023125m.g, Carubv10006858m.g, Carubv10003267m.g,
Carubv10016239m.g, Carubv10002752m.g, Carubv10023588m.g, Carubv10022001m.g, Carubv10024379m.g, Carubv10018699m.g, Carubv10027003m.g, Carubv10022556m.g, Carubv10008902m.g, Carubv10006432m.g, Carubv10019312m.g, Carubv10025262m.g, Carubv10012759m.g, Carubv10005475m.g, Carubv10020801m.g, Carubv10026047m.g, Carubv10003804m.g, Carubv10007293m.g, Carubv10014308m.g, Carubv10017638m.g, Carubv10008456m.g, Carubv10004686m.g, Carubv10020646m.g, Carubv10027943m.g, Carubv10014187m.g,
Carubv10000080m.g, Carubv10003695m.g, Carubv10022909m.g, Carubv10004007m.g, Carubv10016068m.g, Carubv10020093m.g, Carubv10015292m.g, Carubv10011061m.g, Carubv10014328m.g, Carubv10024996m.g, Carubv10025278m.g, Carubv10028382m.g, Carubv10017474m.g, Carubv10017705m.g, Carubv10027633m.g, Carubv10009885m.g, Carubv10000879m.g, Carubv10008001m.g, Carubv10015224m.g, Carubv10024820m.g, Carubv10012654m.g, Carubv10016941m.g, Carubv10000876m.g, Carubv10023537m.g, Carubv10005453m.g,
Carubv10000649m.g, Carubv10028613m.g, Carubv10024254m.g, Carubv10011274m.g, Carubv10021692m.g, Carubv10017228m.g, Carubv10026543m.g, Carubv10012916m.g, Carubv10016669m.g, Carubv10013894m.g, Carubv10001014m.g, Carubv10024793m.g, Carubv10001665m.g, Carubv10018034m.g, Carubv10020985m.g, Carubv10019573m.g, Carubv10014282m.g, Carubv10001124m.g, Carubv10014516m.g, Carubv10027202m.g, Carubv10017425m.g, Carubv10006788m.g, Carubv10011615m.g, Carubv10002172m.g, Carubv10003081m.g,
Carubv10007502m.g, Carubv10004830m.g, Carubv10007703m.g, Carubv10025865m.g, Carubv10026025m.g, Carubv10025786m.g, Carubv10015693m.g, Carubv10028282m.g, Carubv10013755m.g, Carubv10004175m.g, Carubv10006023m.g, Carubv10005920m.g, Carubv10020655m.g, Carubv10014727m.g, Carubv10009825m.g, Carubv10000778m.g, Carubv10004840m.g, Carubv10025696m.g, Carubv10007173m.g, Carubv10026269m.g, Carubv10020588m.g, Carubv10000563m.g, Carubv10002142m.g, Carubv10006627m.g, Carubv10017731m.g,
Carubv10007050m.g, Carubv10011901m.g, Carubv10016835m.g, Carubv10005895m.g, Carubv10015958m.g, Carubv10000885m.g, Carubv10001824m.g, Carubv10011950m.g, Carubv10011462m.g, Carubv10022767m.g, Carubv10007569m.g, Carubv10000362m.g, Carubv10016683m.g, Carubv10027548m.g, Carubv10012856m.g, Carubv10010571m.g, Carubv10020402m.g, Carubv10001657m.g, Carubv10008319m.g, Carubv10025220m.g, Carubv10019080m.g, Carubv10003859m.g, Carubv10019957m.g, Carubv10019490m.g, Carubv10026838m.g,
Carubv10003758m.g, Carubv10026472m.g, Carubv10022422m.g, Carubv10019636m.g, Carubv10020891m.g, Carubv10000248m.g, Carubv10005999m.g, Carubv10016145m.g, Carubv10014970m.g, Carubv10023594m.g, Carubv10009453m.g, Carubv10009567m.g, Carubv10003916m.g, Carubv10013804m.g, Carubv10003049m.g, Carubv10015742m.g, Carubv10009699m.g, Carubv10028392m.g, Carubv10028272m.g, Carubv10012275m.g, Carubv10015606m.g, Carubv10020793m.g, Carubv10000475m.g, Carubv10004154m.g, Carubv10011332m.g,
Carubv10024114m.g, Carubv10019690m.g, Carubv10019163m.g, Carubv10018986m.g, Carubv10020518m.g, Carubv10004473m.g, Carubv10021541m.g, Carubv10028602m.g, Carubv10028185m.g, Carubv10023015m.g, Carubv10019786m.g, Carubv10011629m.g, Carubv10015517m.g, Carubv10020222m.g, Carubv10016444m.g, Carubv10002408m.g, Carubv10008283m.g, Carubv10000332m.g, Carubv10026700m.g, Carubv10014863m.g, Carubv10018527m.g, Carubv10013950m.g, Carubv10012140m.g, Carubv10007249m.g, Carubv10022360m.g,
Carubv10004620m.g, Carubv10019533m.g, Carubv10008285m.g, Carubv10008682m.g, Carubv10014656m.g, Carubv10024783m.g, Carubv10024413m.g, Carubv10003879m.g, Carubv10028289m.g, Carubv10009666m.g, Carubv10025975m.g, Carubv10018670m.g, Carubv10014795m.g, Carubv10014418m.g, Carubv10015111m.g, Carubv10018788m.g, Carubv10017010m.g, Carubv10014759m.g, Carubv10010868m.g, Carubv10011773m.g, Carubv10005098m.g, Carubv10020148m.g, Carubv10014499m.g, Carubv10006900m.g, Carubv10023463m.g,
Carubv10015998m.g, Carubv10006234m.g, Carubv10001647m.g, Carubv10018990m.g, Carubv10014601m.g, Carubv10021483m.g, Carubv10018958m.g, Carubv10008201m.g, Carubv10011024m.g, Carubv10006924m.g, Carubv10001163m.g, Carubv10013427m.g, Carubv10023918m.g, Carubv10027081m.g, Carubv10004700m.g, Carubv10004034m.g, Carubv10016260m.g, Carubv10004127m.g, Carubv10007942m.g, Carubv10015507m.g, Carubv10025847m.g, Carubv10028530m.g, Carubv10015382m.g, Carubv10006714m.g, Carubv10007550m.g,
Carubv10011781m.g, Carubv10020287m.g, Carubv10006949m.g, Carubv10015115m.g, Carubv10026036m.g, Carubv10006989m.g, Carubv10016141m.g, Carubv10026540m.g, Carubv10021476m.g, Carubv10022866m.g, Carubv10021686m.g, Carubv10016242m.g, Carubv10018794m.g, Carubv10019817m.g, Carubv10012555m.g, Carubv10025645m.g, Carubv10021633m.g, Carubv10003654m.g, Carubv10000123m.g, Carubv10009346m.g, Carubv10024325m.g, Carubv10019371m.g, Carubv10021115m.g, Carubv10011874m.g, Carubv10001790m.g,
Carubv10025485m.g, Carubv10003173m.g, Carubv10001209m.g, Carubv10014477m.g, Carubv10000206m.g, Carubv10012349m.g, Carubv10010016m.g, Carubv10022887m.g, Carubv10011017m.g, Carubv10023204m.g, Carubv10024267m.g, Carubv10025530m.g, Carubv10011719m.g, Carubv10009581m.g, Carubv10011096m.g, Carubv10015596m.g, Carubv10011939m.g, Carubv10007354m.g, Carubv10003128m.g, Carubv10028548m.g, Carubv10010595m.g, Carubv10011039m.g, Carubv10016909m.g, Carubv10014313m.g, Carubv10017476m.g,
Carubv10016013m.g, Carubv10018052m.g, Carubv10019795m.g, Carubv10017054m.g, Carubv10006962m.g, Carubv10016753m.g, Carubv10027800m.g, Carubv10005386m.g, Carubv10000120m.g, Carubv10003990m.g, Carubv10024204m.g, Carubv10007619m.g, Carubv10016225m.g, Carubv10019674m.g, Carubv10015756m.g, Carubv10013704m.g, Carubv10012664m.g, Carubv10018111m.g, Carubv10009282m.g, Carubv10023262m.g, Carubv10018432m.g, Carubv10015081m.g, Carubv10002850m.g, Carubv10012797m.g, Carubv10023386m.g,
Carubv10002735m.g, Carubv10009878m.g, Carubv10026939m.g, Carubv10000983m.g, Carubv10015310m.g, Carubv10001600m.g, Carubv10008024m.g, Carubv10024687m.g, Carubv10021727m.g, Carubv10012295m.g, Carubv10011912m.g, Carubv10016650m.g, Carubv10023965m.g, Carubv10010389m.g, Carubv10028458m.g, Carubv10016072m.g, Carubv10006225m.g, Carubv10025307m.g, Carubv10013897m.g, Carubv10004382m.g, Carubv10020830m.g, Carubv10021246m.g, Carubv10003542m.g, Carubv10020464m.g, Carubv10011359m.g,
Carubv10007062m.g, Carubv10018679m.g, Carubv10001965m.g, Carubv10002793m.g, Carubv10022168m.g, Carubv10005810m.g, Carubv10004275m.g, Carubv10019689m.g, Carubv10019325m.g, Carubv10021954m.g, Carubv10001547m.g, Carubv10027528m.g, Carubv10017132m.g, Carubv10004549m.g, Carubv10006062m.g, Carubv10009357m.g, Carubv10021410m.g, Carubv10010412m.g, Carubv10023410m.g, Carubv10002436m.g, Carubv10012796m.g, Carubv10026763m.g, Carubv10015656m.g, Carubv10027890m.g, Carubv10016280m.g,
Carubv10021640m.g, Carubv10005293m.g, Carubv10010366m.g, Carubv10018004m.g, Carubv10014007m.g, Carubv10015013m.g, Carubv10011056m.g, Carubv10021888m.g, Carubv10026456m.g, Carubv10010349m.g, Carubv10000560m.g, Carubv10000310m.g, Carubv10011114m.g, Carubv10020675m.g, Carubv10027573m.g, Carubv10003172m.g, Carubv10012753m.g, Carubv10021441m.g, Carubv10027112m.g, Carubv10024892m.g, Carubv10023615m.g, Carubv10025423m.g, Carubv10000867m.g, Carubv10001510m.g, Carubv10004100m.g,
Carubv10023723m.g, Carubv10017620m.g, Carubv10013783m.g, Carubv10017535m.g, Carubv10017729m.g, Carubv10013502m.g, Carubv10019702m.g, Carubv10018305m.g, Carubv10021669m.g, Carubv10027980m.g, Carubv10021084m.g, Carubv10012520m.g, Carubv10025599m.g, Carubv10018733m.g, Carubv10022135m.g, Carubv10028054m.g, Carubv10008088m.g, Carubv10008821m.g, Carubv10006853m.g, Carubv10013792m.g, Carubv10011566m.g, Carubv10024707m.g, Carubv10018159m.g, Carubv10013233m.g, Carubv10022246m.g,
Carubv10025451m.g, Carubv10009235m.g, Carubv10000633m.g, Carubv10025092m.g, Carubv10014777m.g, Carubv10026884m.g, Carubv10017593m.g, Carubv10022317m.g, Carubv10013229m.g, Carubv10015703m.g, Carubv10009217m.g, Carubv10026960m.g, Carubv10011468m.g, Carubv10010188m.g, Carubv10005805m.g, Carubv10027640m.g, Carubv10011903m.g, Carubv10022088m.g, Carubv10018827m.g, Carubv10018671m.g, Carubv10000923m.g, Carubv10010555m.g, Carubv10011621m.g, Carubv10009998m.g, Carubv10025464m.g,
Carubv10008771m.g, Carubv10009983m.g, Carubv10020674m.g, Carubv10024107m.g, Carubv10009163m.g, Carubv10011816m.g, Carubv10006887m.g, Carubv10012625m.g, Carubv10022799m.g, Carubv10001096m.g, Carubv10021238m.g, Carubv10001670m.g, Carubv10007715m.g, Carubv10001684m.g, Carubv10022346m.g, Carubv10005875m.g, Carubv10028143m.g, Carubv10007410m.g, Carubv10014157m.g, Carubv10009207m.g, Carubv10022653m.g, Carubv10026798m.g, Carubv10006766m.g, Carubv10007274m.g, Carubv10026153m.g,
Carubv10028313m.g, Carubv10027020m.g, Carubv10021904m.g, Carubv10010677m.g, Carubv10009869m.g, Carubv10002913m.g, Carubv10000802m.g, Carubv10001382m.g, Carubv10022398m.g, Carubv10021932m.g, Carubv10018465m.g, Carubv10015256m.g, Carubv10011435m.g, Carubv10018630m.g, Carubv10014716m.g, Carubv10003326m.g, Carubv10023959m.g, Carubv10020269m.g, Carubv10010681m.g, Carubv10012837m.g, Carubv10027621m.g, Carubv10004980m.g, Carubv10006072m.g, Carubv10011609m.g, Carubv10006971m.g,
Carubv10006600m.g, Carubv10018224m.g, Carubv10003501m.g, Carubv10014664m.g, Carubv10012470m.g, Carubv10007291m.g, Carubv10021601m.g, Carubv10023254m.g, Carubv10001220m.g, Carubv10024876m.g, Carubv10019332m.g, Carubv10012760m.g, Carubv10003943m.g, Carubv10018248m.g, Carubv10012506m.g, Carubv10010378m.g, Carubv10026978m.g, Carubv10027109m.g, Carubv10015848m.g, Carubv10023112m.g, Carubv10024681m.g, Carubv10006719m.g, Carubv10011098m.g, Carubv10013405m.g, Carubv10018544m.g,
Carubv10001046m.g, Carubv10006583m.g, Carubv10020419m.g, Carubv10002517m.g, Carubv10025050m.g, Carubv10002440m.g, Carubv10001749m.g, Carubv10002848m.g, Carubv10011482m.g, Carubv10012330m.g, Carubv10028203m.g, Carubv10022207m.g, Carubv10021841m.g, Carubv10000554m.g, Carubv10000381m.g, Carubv10012343m.g, Carubv10007766m.g, Carubv10004040m.g, Carubv10017325m.g, Carubv10018151m.g, Carubv10008619m.g, Carubv10023771m.g, Carubv10001346m.g, Carubv10024689m.g, Carubv10028225m.g,
Carubv10025350m.g, Carubv10005841m.g, Carubv10011574m.g, Carubv10027565m.g, Carubv10007559m.g, Carubv10014787m.g, Carubv10018612m.g, Carubv10021643m.g, Carubv10003383m.g, Carubv10016975m.g, Carubv10000569m.g, Carubv10024844m.g, Carubv10003710m.g, Carubv10006037m.g, Carubv10014433m.g, Carubv10011125m.g, Carubv10017507m.g, Carubv10013376m.g, Carubv10006420m.g, Carubv10011035m.g, Carubv10027161m.g, Carubv10001024m.g, Carubv10024696m.g, Carubv10012492m.g, Carubv10027848m.g,
Carubv10007468m.g, Carubv10004610m.g, Carubv10013169m.g, Carubv10018295m.g, Carubv10009454m.g, Carubv10012836m.g, Carubv10006775m.g, Carubv10019475m.g, Carubv10012042m.g, Carubv10028075m.g, Carubv10006027m.g, Carubv10020628m.g, Carubv10019213m.g, Carubv10009796m.g, Carubv10013599m.g, Carubv10020853m.g, Carubv10016843m.g, Carubv10016097m.g, Carubv10005860m.g, Carubv10016258m.g, Carubv10025969m.g, Carubv10014909m.g, Carubv10010045m.g, Carubv10020670m.g, Carubv10014227m.g,
Carubv10024240m.g, Carubv10013250m.g, Carubv10005672m.g, Carubv10012642m.g, Carubv10027547m.g, Carubv10023133m.g, Carubv10022219m.g, Carubv10013156m.g, Carubv10012376m.g, Carubv10002852m.g, Carubv10003683m.g, Carubv10015330m.g, Carubv10018275m.g, Carubv10012119m.g, Carubv10026002m.g, Carubv10007097m.g, Carubv10016535m.g, Carubv10015336m.g, Carubv10012263m.g, Carubv10027703m.g, Carubv10027257m.g, Carubv10024856m.g, Carubv10020534m.g, Carubv10016453m.g, Carubv10002918m.g,
Carubv10020964m.g, Carubv10014954m.g, Carubv10011870m.g, Carubv10014883m.g, Carubv10027704m.g, Carubv10015738m.g, Carubv10016361m.g, Carubv10010938m.g, Carubv10006639m.g, Carubv10015613m.g, Carubv10028138m.g, Carubv10015199m.g, Carubv10026272m.g, Carubv10027657m.g, Carubv10016632m.g, Carubv10022432m.g, Carubv10000087m.g, Carubv10015128m.g, Carubv10018503m.g, Carubv10015450m.g, Carubv10014729m.g, Carubv10010564m.g, Carubv10000854m.g, Carubv10004636m.g, Carubv10012558m.g,
Carubv10021264m.g, Carubv10006203m.g, Carubv10012678m.g, Carubv10018234m.g, Carubv10003670m.g, Carubv10003979m.g, Carubv10002462m.g, Carubv10007713m.g, Carubv10025368m.g, Carubv10003835m.g, Carubv10017082m.g, Carubv10019936m.g, Carubv10001448m.g, Carubv10001831m.g, Carubv10004023m.g, Carubv10000057m.g, Carubv10001794m.g, Carubv10015534m.g, Carubv10000242m.g, Carubv10021800m.g, Carubv10011014m.g, Carubv10022110m.g, Carubv10007636m.g, Carubv10005041m.g, Carubv10002518m.g,
Carubv10028025m.g, Carubv10016956m.g, Carubv10022660m.g, Carubv10011814m.g, Carubv10007016m.g, Carubv10022183m.g, Carubv10001539m.g, Carubv10002075m.g, Carubv10012395m.g, Carubv10016093m.g, Carubv10017947m.g, Carubv10022654m.g, Carubv10004008m.g, Carubv10025236m.g, Carubv10022249m.g, Carubv10021262m.g, Carubv10016111m.g, Carubv10003752m.g, Carubv10004519m.g, Carubv10003155m.g, Carubv10016536m.g, Carubv10014290m.g, Carubv10012765m.g, Carubv10025273m.g, Carubv10015710m.g,
Carubv10011729m.g, Carubv10020816m.g, Carubv10001715m.g, Carubv10001591m.g, Carubv10015191m.g, Carubv10018200m.g, Carubv10002138m.g, Carubv10013674m.g, Carubv10009171m.g, Carubv10028020m.g, Carubv10015225m.g, Carubv10006619m.g, Carubv10024516m.g, Carubv10027312m.g, Carubv10025303m.g, Carubv10016591m.g, Carubv10017360m.g, Carubv10015528m.g, Carubv10017248m.g, Carubv10002282m.g, Carubv10026599m.g, Carubv10002053m.g, Carubv10020138m.g, Carubv10028073m.g, Carubv10026096m.g,
Carubv10020771m.g, Carubv10028484m.g, Carubv10011762m.g, Carubv10024686m.g, Carubv10012545m.g, Carubv10027667m.g, Carubv10011926m.g, Carubv10011993m.g, Carubv10010380m.g, Carubv10012008m.g, Carubv10028029m.g, Carubv10015749m.g, Carubv10025834m.g, Carubv10024440m.g, Carubv10001101m.g, Carubv10011755m.g, Carubv10023923m.g, Carubv10003524m.g, Carubv10003514m.g, Carubv10015965m.g, Carubv10004327m.g, Carubv10026302m.g, Carubv10025225m.g, Carubv10023930m.g, Carubv10012232m.g,
Carubv10000488m.g, Carubv10028541m.g, Carubv10024442m.g, Carubv10012982m.g, Carubv10025478m.g, Carubv10025153m.g, Carubv10019043m.g, Carubv10008507m.g, Carubv10007089m.g, Carubv10001127m.g, Carubv10021648m.g, Carubv10004237m.g, Carubv10019117m.g, Carubv10011947m.g, Carubv10008849m.g, Carubv10012922m.g, Carubv10020327m.g, Carubv10017555m.g, Carubv10028068m.g, Carubv10016806m.g, Carubv10015867m.g, Carubv10003499m.g, Carubv10027087m.g, Carubv10020181m.g, Carubv10012929m.g,
Carubv10028330m.g, Carubv10020756m.g, Carubv10002049m.g, Carubv10010304m.g, Carubv10018451m.g, Carubv10017902m.g, Carubv10000884m.g, Carubv10002482m.g, Carubv10011342m.g, Carubv10024525m.g, Carubv10017440m.g, Carubv10025047m.g, Carubv10014193m.g, Carubv10015280m.g, Carubv10020436m.g, Carubv10008376m.g, Carubv10005992m.g, Carubv10008253m.g, Carubv10010974m.g, Carubv10016091m.g, Carubv10013262m.g, Carubv10026064m.g, Carubv10019349m.g, Carubv10027096m.g, Carubv10013329m.g,
Carubv10000689m.g, Carubv10023059m.g, Carubv10024016m.g, Carubv10009377m.g, Carubv10018681m.g, Carubv10025602m.g, Carubv10024658m.g, Carubv10003195m.g, Carubv10014892m.g, Carubv10022156m.g, Carubv10012974m.g, Carubv10015033m.g, Carubv10022777m.g, Carubv10022292m.g, Carubv10019440m.g, Carubv10013913m.g, Carubv10011025m.g, Carubv10000940m.g, Carubv10025080m.g, Carubv10005469m.g, Carubv10025452m.g, Carubv10018870m.g, Carubv10018110m.g, Carubv10005665m.g, Carubv10021515m.g,
Carubv10000376m.g, Carubv10021266m.g, Carubv10022083m.g, Carubv10015521m.g, Carubv10020995m.g, Carubv10013231m.g, Carubv10006266m.g, Carubv10003177m.g, Carubv10003316m.g, Carubv10025313m.g, Carubv10006494m.g, Carubv10006351m.g, Carubv10025932m.g, Carubv10015134m.g, Carubv10017181m.g, Carubv10017755m.g, Carubv10007833m.g, Carubv10021593m.g, Carubv10001583m.g, Carubv10014383m.g, Carubv10024396m.g, Carubv10022005m.g, Carubv10019591m.g, Carubv10001748m.g, Carubv10005928m.g,
Carubv10014928m.g, Carubv10006443m.g, Carubv10016731m.g, Carubv10014943m.g, Carubv10014873m.g, Carubv10008711m.g, Carubv10012011m.g, Carubv10023317m.g, Carubv10005586m.g, Carubv10027997m.g, Carubv10009986m.g, Carubv10005980m.g, Carubv10011802m.g, Carubv10009049m.g, Carubv10019047m.g, Carubv10021919m.g, Carubv10012611m.g, Carubv10021371m.g, Carubv10025461m.g, Carubv10009340m.g, Carubv10002401m.g, Carubv10015283m.g, Carubv10028616m.g, Carubv10003293m.g, Carubv10016067m.g,
Carubv10019267m.g, Carubv10006974m.g, Carubv10006416m.g, Carubv10007150m.g, Carubv10012687m.g, Carubv10016474m.g, Carubv10015149m.g, Carubv10002381m.g, Carubv10003863m.g, Carubv10019928m.g, Carubv10016854m.g, Carubv10012010m.g, Carubv10002751m.g, Carubv10025643m.g, Carubv10018719m.g, Carubv10009418m.g, Carubv10022021m.g, Carubv10009762m.g, Carubv10021279m.g, Carubv10002139m.g, Carubv10005633m.g, Carubv10020945m.g, Carubv10028629m.g, Carubv10020673m.g, Carubv10026992m.g,
Carubv10003369m.g, Carubv10015102m.g, Carubv10006332m.g, Carubv10027219m.g, Carubv10017122m.g, Carubv10009977m.g, Carubv10006836m.g, Carubv10005667m.g, Carubv10004388m.g, Carubv10015576m.g, Carubv10024076m.g, Carubv10001526m.g, Carubv10019935m.g, Carubv10020012m.g, Carubv10009810m.g, Carubv10011849m.g, Carubv10013852m.g, Carubv10014589m.g, Carubv10007365m.g, Carubv10024155m.g

Regulon: Carubv10026540m.g targets
